Organism: Rattus norvegicus (translated from human by orthology)

Regulation collected from pathway and interaction resources:
- Myc (Myc proto-oncogene protein) inhibits [this gene product] [SPIKE; PMID 17093053]
- A0A0G2JSI8 induces transcription of [this gene product] [ExTRI, HTRIdb; PMID 17255468, 20610535]
- Foxp3 regulates transcription of [this gene product] [HTRIdb; PMID 20554955]

Target: Grk3
Identifier: A0A0G2K145